Organism: Breoghania corrubedonensis. Proteins placed by automatic annotation (unreviewed entries).

Sub-pathway: glycine from L-serine
Step 1 of 1: glycine hydroxymethyltransferase (EC 2.1.2.1). Genes: glyA (C8N35_10210, A0A2T5VC23)
  (6R)-5,10-methylene-5,6,7,8-tetrahydrofolate + glycine + H2O = (6S)-5,6,7,8-tetrahydrofolate + L-serine [RHEA:15481]

Pathway: glycine biosynthesis (amino-acid biosynthesis) in Breoghania corrubedonensis.
